A KEGG organism pathway
Organism: Anaeromyxobacter paludicola (Prokaryotes > Bacteria > Myxococcota > Anaeromyxobacter)
Genes are placed on KEGG's reference pathway by orthology. The organism may not use every step.

Reactions:
* Succinate semialdehyde => Succinate. Succinate semialdehyde + NAD+ + H2O <=> Succinate + NADH + H+ (R00713, EC 1.2.1.16). Catalysed by succinate-semialdehyde dehydrogenase / glutarate-semialdehyde dehydrogenase: AMPC_37960.
* Succinate semialdehyde => Succinate. Succinate semialdehyde + NADP+ + H2O <=> Succinate + NADPH + H+ (R00714, EC 1.2.1.16, 1.2.1.79). Catalysed by succinate-semialdehyde dehydrogenase / glutarate-semialdehyde dehydrogenase: AMPC_37960.
* L-Glutamate <=> Ammonia + 2-Oxoglutarate. L-Glutamate + NAD+ + H2O <=> 2-Oxoglutarate + Ammonia + NADH + H+ (R00243, EC 1.4.1.2, 1.4.1.3). Catalysed by glutamate dehydrogenase (NAD(P)+): AMPC_08000; glutamate dehydrogenase: AMPC_04230.
* L-Glutamate <=> Ammonia + 2-Oxoglutarate. L-Glutamate + NADP+ + H2O <=> 2-Oxoglutarate + Ammonia + NADPH + H+ (R00248, EC 1.4.1.13, 1.4.1.3). Catalysed by glutamate dehydrogenase (NAD(P)+): AMPC_08000; glutamate synthase (NADPH) large chain: gltB (AMPC_36480); glutamate synthase (NADPH) small chain: gltD (AMPC_36490).
* L-Glutamine + 2-Oxoglutarate => L-Glutamate. 2 L-Glutamate + NADP+ <=> L-Glutamine + 2-Oxoglutarate + NADPH + H+ (R00114, EC 1.4.1.13). Catalysed by glutamate synthase (NADPH) large chain: gltB; glutamate synthase (NADPH) small chain: gltD.
* L-Glutamate => L-Glutamine. ATP + L-Glutamate + Ammonia <=> ADP + Orthophosphate + L-Glutamine (R00253, EC 6.3.1.2). Catalysed by glutamine synthetase: glnA (AMPC_29620).
* L-Glutamine => Ammonia + L-Glutamate. L-Glutamine + H2O <=> L-Glutamate + Ammonia (R00256, EC 3.5.1.2, 6.3.5.5). Catalysed by carbamoyl-phosphate synthase large subunit: carB (AMPC_07880); carbamoyl-phosphate synthase small subunit: carA (AMPC_08500); phosphoribosylformylglycinamidine synthase subunit PurQ / glutaminase: purQ (AMPC_33520).
* L-Glutamine => Carbamoyl phosphate. 2 ATP + L-Glutamine + HCO3- + H2O <=> 2 ADP + Orthophosphate + L-Glutamate + Carbamoyl phosphate (R00575, EC 6.3.5.5). Catalysed by carbamoyl-phosphate synthase large subunit: carB; carbamoyl-phosphate synthase small subunit: carA.
* L-Glutamine => D-Glucosamine 6-phosphate. L-Glutamine + D-Fructose 6-phosphate <=> L-Glutamate + D-Glucosamine 6-phosphate (R00768, EC 2.6.1.16). Catalysed by glutamine---fructose-6-phosphate transaminase (isomerizing): glmS (AMPC_23750).
* L-Glutamine => 5-Phosphoribosylamine. 5-Phosphoribosylamine + Diphosphate + L-Glutamate <=> L-Glutamine + 5-Phospho-alpha-D-ribose 1-diphosphate + H2O (R01072, EC 2.4.2.14). Catalysed by amidophosphoribosyltransferase: purF (AMPC_29940).
* (S)-1-Pyrroline-5-carboxylate <=> L-Glutamate. (S)-1-Pyrroline-5-carboxylate + NAD+ + 2 H2O <=> L-Glutamate + NADH + H+ (R00707, EC 1.2.1.88). Catalysed by 1-pyrroline-5-carboxylate dehydrogenase: AMPC_29400.
* (S)-1-Pyrroline-5-carboxylate <=> L-Glutamate. (S)-1-Pyrroline-5-carboxylate + NADP+ + 2 H2O <=> L-Glutamate + NADPH + H+ (R00708, EC 1.2.1.88). Catalysed by 1-pyrroline-5-carboxylate dehydrogenase: AMPC_29400.
* Pyruvate => L-Alanine. L-Alanine + NAD+ + H2O <=> Pyruvate + Ammonia + NADH + H+ (R00396, EC 1.4.1.1). Catalysed by alanine dehydrogenase: ald (AMPC_29340).
* L-Alanine => Pyruvate. L-Alanine + Glyoxylate <=> Pyruvate + Glycine (R00369, EC 2.6.1.44). Catalysed by alanine-glyoxylate transaminase / serine-glyoxylate transaminase / serine-pyruvate transaminase: AMPC_18700.
* L-Aspartate <=> Oxaloacetate. L-Aspartate + 2-Oxoglutarate <=> Oxaloacetate + L-Glutamate (R00355, EC 2.6.1.1). Catalysed by aspartate aminotransferase: AMPC_07890.
* L-Aspartate => Oxaloacetate. L-Aspartate + H2O + Oxygen <=> Oxaloacetate + Ammonia + Hydrogen peroxide (R00357, EC 1.4.3.16). Catalysed by L-aspartate oxidase: nadB (AMPC_19730).
* L-Asparagine => L-Aspartate. L-Asparagine + H2O <=> L-Aspartate + Ammonia (R00485, EC 3.5.1.1). Catalysed by L-asparaginase / beta-aspartyl-peptidase: AMPC_03670.
* L-Aspartate => Fumarate. L-Aspartate <=> Fumarate + Ammonia (R00490, EC 4.3.1.1). Catalysed by aspartate ammonia-lyase: aspA (AMPC_00940).
* L-Aspartate <=> L-Asparagine. ATP + L-Aspartate + L-Glutamine + H2O <=> AMP + Diphosphate + L-Asparagine + L-Glutamate (R00578, EC 6.3.5.4). Catalysed by asparagine synthase (glutamine-hydrolysing): AMPC_39650.
* L-Aspartate => N6-(1,2-Dicarboxyethyl)-AMP. GTP + IMP + L-Aspartate <=> GDP + Orthophosphate + N6-(1,2-Dicarboxyethyl)-AMP (R01135, EC 6.3.4.4). Catalysed by adenylosuccinate synthase: purA (AMPC_12010).
* N6-(1,2-Dicarboxyethyl)-AMP => Fumarate. N6-(1,2-Dicarboxyethyl)-AMP <=> Fumarate + AMP (R01083, EC 4.3.2.2). Catalysed by adenylosuccinate lyase: purB (AMPC_14250).
* L-Aspartate => N-Carbamoyl-L-aspartate. Carbamoyl phosphate + L-Aspartate <=> Orthophosphate + N-Carbamoyl-L-aspartate (R01397, EC 2.1.3.2). Catalysed by aspartate carbamoyltransferase catalytic subunit: pyrB (AMPC_08520).
* L-Aspartate => N-(L-Arginino)succinate. ATP + L-Citrulline + L-Aspartate <=> AMP + Diphosphate + N-(L-Arginino)succinate (R01954, EC 6.3.4.5). Catalysed by argininosuccinate synthase: argG (AMPC_04250).
* N-(L-Arginino)succinate => Fumarate. N-(L-Arginino)succinate <=> Fumarate + L-Arginine (R01086, EC 4.3.2.1). Catalysed by argininosuccinate lyase: argH (AMPC_25200).

Compounds on the reference map, across all species:
Ammonia; Pyruvate; L-Glutamate; 2-Oxoglutarate; Oxaloacetate; L-Alanine; Succinate; L-Aspartate; L-Glutamine; Fumarate; L-Asparagine; Citrate; Carbamoyl phosphate; Succinate semialdehyde; 4-Aminobutanoate; D-Glucosamine 6-phosphate; D-Aspartate; N-Carbamoyl-L-aspartate; 2-Oxoglutaramate; N-Acetyl-L-aspartate; 2-Oxosuccinamate; 5-Phosphoribosylamine; N-(L-Arginino)succinate; N6-(1,2-Dicarboxyethyl)-AMP; (S)-1-Pyrroline-5-carboxylate; N-Acetylaspartylglutamate; beta-Citryl-L-glutamate; N-Acetylaspartylglutamylglutamate

Name of this pathway: Alanine, aspartate and glutamate metabolism - Anaeromyxobacter paludicola
KEGG pathway apau00250
Class: Metabolism > Amino acid metabolism

Related pathways:
* Glycolysis / Gluconeogenesis; Citrate cycle (TCA cycle); Arginine biosynthesis; Purine metabolism; Pyrimidine metabolism; Glycine, serine and threonine metabolism; Monobactam biosynthesis; Lysine biosynthesis; Arginine and proline metabolism; Histidine metabolism; beta-Alanine metabolism; Cyanoamino acid metabolism; D-Amino acid metabolism; Glutathione metabolism; Amino sugar and nucleotide sugar metabolism; Pyruvate metabolism; Glyoxylate and dicarboxylate metabolism; Butanoate metabolism; C5-Branched dibasic acid metabolism; Nicotinate and nicotinamide metabolism; Pantothenate and CoA biosynthesis; Porphyrin metabolism; Nitrogen metabolism
